Pathway: Flagellar assembly - Ectopseudomonas alcaliphila
KEGG pathway pall02040
Organism: Ectopseudomonas alcaliphila (Prokaryotes > Bacteria > other Gammaproteobacteria > Ectopseudomonas)
Genes are placed on KEGG's reference pathway by orthology. The organism may not use every step.
Class: Cellular Processes > Cell motility

Genes
* UYA_14965: flagellar hook-basal body complex protein FliE [K02408]
* UYA_14960: flagellar M-ring protein FliF [K02409]
* UYA_14955: flagellar motor switch protein FliG [K02410]
* UYA_14950: flagellar assembly protein FliH [K02411]
* UYA_14945: flagellar protein export ATPase FliI [K02412; EC 7.4.2.8]
* UYA_14940: flagellar protein FliJ [K02413]
* UYA_14920: flagellar hook-length control protein [K02414]
* UYA_01475: flagellar basal body-associated protein FliL [K02415]
* UYA_14915: flagellar basal body-associated protein FliL [K02415]
* UYA_14910: flagellar motor switch protein FliM [K02416]
* UYA_14905: flagellar motor switch protein FliN [K02417]
* UYA_14900: flagellar biosynthetic protein FliO [K02418]
* UYA_14895: flagellar biosynthetic protein FliP [K02419]
* UYA_14890: flagellar export apparatus protein FliQ [K02420]
* UYA_23635: flagellar biosynthetic protein FliQ [K02420]
* UYA_14885: flagellar biosynthetic protein FliR [K02421]
* UYA_14875: flagellar biosynthesis protein FlhA [K02400]
* UYA_14880: flagellar biosynthesis protein FlhB [K02401]
* UYA_15175: flagella basal body P-ring formation protein FlgA [K02386]
* UYA_15160: flagellar basal-body rod protein FlgB [K02387]
* UYA_15155: flagellar basal body rod protein FlgC [K02388]
* UYA_15150: flagellar biosynthesis protein FlgD [K02389]
* UYA_15145: flagellar biosynthesis protein FlgE [K02390]
* flgF (UYA_15140): flagellar biosynthesis protein FlgF [K02391]
* UYA_15135: flagellar basal-body rod protein FlgG [K02392]
* UYA_15130: flagellar basal body L-ring protein [K02393]
* UYA_15125: flagellar biosynthesis protein FlgI [K02394]
* UYA_15120: flagellar rod assembly protein/muramidase FlgJ [K02395]
* UYA_15115: flagellar hook-associated protein FlgK [K02396]
* UYA_15110: flagellar hook-associated protein 3 [K02397]
* UYA_07315: hypothetical protein [K21218]
* UYA_15010: flagellin [K02406]
* UYA_15000: hypothetical protein [K02407]
* UYA_14990: flagellar export chaperone FliS [K02422]
* UYA_14995: flagellar export chaperone FliS [K02422]
* UYA_14985: flagellar assembly protein FliT [K02423]
* UYA_02900: flagellar motor stator protein MotA [K02556]
* motC (UYA_14835): flagellar motor protein [K02556]
* UYA_02905: flagellar motor protein MotB [K02557]
* UYA_14830: flagellar motor protein MotD [K02557]
* UYA_15180: flagellar biosynthesis anti-sigma factor FlgM [K02398]
* UYA_15185: flagellar biosynthesis protein FlgN [K02399]
* UYA_13750: cystine transporter subunit [K02424]
* UYA_20045: hypothetical protein [K03086]
* UYA_21205: RNA polymerase sigma factor RpoD [K03086]
* UYA_14980: sigma-54-dependent Fis family transcriptional regulator [K10941]
* UYA_04255: RNA polymerase factor sigma-54 [K03092]
* UYA_14970: sigma-54-dependent Fis family transcriptional regulator [K10943]
* UYA_14860: RNA polymerase sigma factor FliA [K02405]
